# Protein homeostasis > ubiquitin-proteasome system > ubiquitin-fold protein conjugation > Cullin-based ubiquitylation complexes > CUL3-BTB E3 ubiquitin ligase complexes

Organism: Fragaria vesca
Source: MapMan bin assignment (PLAZA 5.0)

Protein homeostasis > ubiquitin-proteasome system > ubiquitin-fold protein conjugation > Cullin-based ubiquitylation complexes > CUL3-BTB E3 ubiquitin ligase complexes > scaffold component CUL3 (2):
FvH4_4g31500, FvH4_6g48910

Protein homeostasis > ubiquitin-proteasome system > ubiquitin-fold protein conjugation > Cullin-based ubiquitylation complexes > CUL3-BTB E3 ubiquitin ligase complexes > BTB/POZ substrate adaptor activities (21):
- FvH4_1g00430
- FvH4_1g17280
- FvH4_1g17440
- FvH4_1g17510
- FvH4_1g28561
- FvH4_2g04110
- FvH4_2g19060
- FvH4_2g24040
- FvH4_2g24980
- FvH4_2g27041
- FvH4_2g28021
- FvH4_3g42042
- FvH4_4g14240
- FvH4_4g36690
- FvH4_5g03751
- FvH4_5g06740
- FvH4_5g25720
- FvH4_6g18170
- FvH4_7g15752
- FvH4_7g23081
- FvH4_7g25521

Identifier: 19.2.2.8.2
Parent bin: Protein homeostasis > ubiquitin-proteasome system > ubiquitin-fold protein conjugation > Cullin-based ubiquitylation complexes
Child terms with annotated genes: Protein homeostasis > ubiquitin-proteasome system > ubiquitin-fold protein conjugation > Cullin-based ubiquitylation complexes > CUL3-BTB E3 ubiquitin ligase complexes > scaffold component CUL3 (2); Protein homeostasis > ubiquitin-proteasome system > ubiquitin-fold protein conjugation > Cullin-based ubiquitylation complexes > CUL3-BTB E3 ubiquitin ligase complexes > BTB/POZ substrate adaptor activities (21)
